MapMan bin: Protein translocation > mitochondrion > inner mitochondrion membrane TIM translocation system > component Tim44
Species: Aegilops tauschii
Database: MapMan bin assignment (PLAZA 5.0)
Identifier: 23.2.3.3
Parent bin: Protein translocation > mitochondrion > inner mitochondrion membrane TIM translocation system

Genes assigned to this bin (1):
- AET2Gv20333600
